Organism: Catellatospora IY07-71, genome GCF_018326265.1 (Actinomycetota); 7 of 11 orthologous groups of one pathway present.

- ThiC, 4-amino-2-methyl-5-hydroxymethylpyrimidine (HMP) synthase ThiC (COG0422; EC 4.1.99.17): CS0771_RS03375 (WP_212839744.1, 510 aa)
  5-amino-1-(5-phospho-beta-D-ribosyl)imidazole + S-adenosyl-L-methionine = 4-amino-2-methyl-5-(phosphooxymethyl)pyrimidine + CO + 5'-deoxyadenosine + formate + L-methionine + 3 H(+)
- ThiD, Hydroxymethylpyrimidine/phosphomethylpyrimidine kinase (COG0351; EC 2.7.1.49;EC 2.7.4.7): CS0771_RS03380 (WP_212839745.1, 260 aa)
  4-amino-5-hydroxymethyl-2-methylpyrimidine + ATP = 4-amino-2-methyl-5-(phosphooxymethyl)pyrimidine + ADP + H(+); 4-amino-2-methyl-5-(phosphooxymethyl)pyrimidine + ATP = 4-amino-2-methyl-5-(diphosphooxymethyl)pyrimidine + ADP
- ThiS, Sulfur carrier protein ThiS (COG2104): CS0771_RS03395 (WP_212839747.1, 67 aa)
- ThiE, Thiamine monophosphate synthase (COG0352; EC 2.5.1.3): CS0771_RS03385 (WP_244870579.1, 237 aa), CS0771_RS03405 (WP_212839748.1, 208 aa)
  (1) 2-[(2R,5Z)-2-carboxy-4-methylthiazol-5(2H)-ylidene]ethyl phosphate + 4-amino-2-methyl-5-(diphosphooxymethyl)pyrimidine + 2 H(+) = thiamine phosphate + CO2 + diphosphate. (2) 2-(2-carboxy-4-methylthiazol-5-yl)ethyl phosphate + 4-amino-2-methyl-5-(diphosphooxymethyl)pyrimidine + 2 H(+) = thiamine phosphate + CO2 + diphosphate. (3) 4-methyl-5-(2-phosphooxyethyl)-thiazole + 4-amino-2-methyl-5-(diphosphooxymethyl)pyrimidine + H(+) = thiamine phosphate + diphosphate
- ThiG, Thiazole synthase ThiGH, ThiG subunit (COG2022; EC 2.8.1.10): CS0771_RS03390 (WP_305835744.1, 259 aa)
  [ThiS sulfur-carrier protein]-C-terminal-Gly-aminoethanethioate + 2-iminoacetate + 1-deoxy-D-xylulose 5-phosphate = [ThiS sulfur-carrier protein]-C-terminal Gly-Gly + 2-[(2R,5Z)-2-carboxy-4-methylthiazol-5(2H)-ylidene]ethyl phosphate + 2 H2O + H(+)
- ThiH, 2-iminoacetate synthase ThiH (COG1060; EC 4.1.99.19): CS0771_RS02315 (WP_212839574.1, 862 aa), CS0771_RS08080 (WP_212840440.1, 389 aa), CS0771_RS08170 (WP_212840453.1, 396 aa)
  L-tyrosine + S-adenosyl-L-methionine + NADPH = 2-iminoacetate + 4-methylphenol + 5'-deoxyadenosine + L-methionine + NADP(+)
- ThiL, Thiamine monophosphate kinase (COG0611; EC 2.7.4.16): CS0771_RS11680 (WP_212841000.1, 313 aa)
  thiamine phosphate + ATP = thiamine diphosphate + ADP
Not found in this genome: ThiI (COG0301), ThiM (COG2145), ThiN (COG1564), ThiR (COG1992)

Pathway or system: Thiamine biosynthesis.
